Mycobactin biosynthesis in Streptomyces chartreusis NRRL 3882

Class: Siderophore biosynthesis. Proteins placed by automatic annotation (unreviewed entries).

Other members. Genes: iucB_1 (SCNRRL3882_2066, A0A2N9B5J1), SCNRRL3882_4196 (A0A2N9BBL3), iucB_3 (SCNRRL3882_5105, A0A2N9BE69)
